# Lipoic acid metabolism - Brachybacterium faecium
KEGG pathway bfa00785
Organism: Brachybacterium faecium (Prokaryotes > Bacteria > Actinomycetota > Brachybacterium)
Derived from the reference map by orthology, which does not show that the pathway is active here.
Class: Metabolism > Metabolism of cofactors and vitamins

Pyruvate oxidation, pyruvate => acetyl-CoA (module M00307, complete in this genome):
(1) Pyruvate + Thiamin diphosphate => 2-(alpha-Hydroxyethyl)thiamine diphosphate. Pyruvate + Thiamin diphosphate <=> 2-(alpha-Hydroxyethyl)thiamine diphosphate + CO2 (R00014, EC 1.2.4.1). Catalysed by pyruvate dehydrogenase E1 component: Bfae_16730, Bfae_08230.
(2) 2-(alpha-Hydroxyethyl)thiamine diphosphate + Enzyme N6-(lipoyl)lysine <=> [Dihydrolipoyllysine-residue acetyltransferase] S-acetyldihydrolipoyllysine + Thiamin diphosphate (R03270, EC 1.2.4.1). Catalysed by pyruvate dehydrogenase E1 component: Bfae_16730, Bfae_08230.
(3) [Dihydrolipoyllysine-residue acetyltransferase] S-acetyldihydrolipoyllysine => Acetyl-CoA + Enzyme N6-(dihydrolipoyl)lysine. Acetyl-CoA + Enzyme N6-(dihydrolipoyl)lysine <=> CoA + [Dihydrolipoyllysine-residue acetyltransferase] S-acetyldihydrolipoyllysine (R02569, EC 2.3.1.12). Catalysed by pyruvate dehydrogenase E2 component (dihydrolipoyllysine-residue acetyltransferase): Bfae_16440.
* Alternative to steps 1-3: Pyruvate => Acetyl-CoA. Pyruvate + CoA + NAD+ <=> Acetyl-CoA + CO2 + NADH + H+ (R00209, EC 1.2.1.104). Catalysed by pyruvate dehydrogenase E1 component: Bfae_16730, Bfae_08230; dihydrolipoyl dehydrogenase: Bfae_16430; pyruvate dehydrogenase E2 component (dihydrolipoyllysine-residue acetyltransferase): Bfae_16440.
(4) Enzyme N6-(dihydrolipoyl)lysine <=> Enzyme N6-(lipoyl)lysine. Enzyme N6-(dihydrolipoyl)lysine + NAD+ <=> Enzyme N6-(lipoyl)lysine + NADH + H+ (R07618, EC 1.8.1.4). Catalysed by dihydrolipoyl dehydrogenase: Bfae_16430.

Lipoic acid biosynthesis, plants and bacteria, octanoyl-ACP => dihydrolipoyl-E2/H (module M00881, complete in this genome):
(1) Octanoyl-[acp] => [Lipoyl-carrier protein E2]-N6-octanoyl-L-lysine. Octanoyl-[acp] + Lipoyl-carrier protein E2 <=> [Lipoyl-carrier protein E2]-N6-octanoyl-L-lysine + Acyl-carrier protein (R12427, EC 2.3.1.181). Catalysed by lipoyl(octanoyl) transferase: Bfae_16460.
(2) [Lipoyl-carrier protein E2]-N6-octanoyl-L-lysine => Enzyme N6-(dihydrolipoyl)lysine. [Lipoyl-carrier protein E2]-N6-octanoyl-L-lysine + [Fe-S] cluster scaffold protein carrying a [4Fe-4S]2+ cluster + 2 S-Adenosyl-L-methionine + 2 Reduced [2Fe-2S] ferredoxin + 8 H+ <=> Enzyme N6-(dihydrolipoyl)lysine + [Fe-S] cluster scaffold protein + 2 Hydrogen sulfide + 4 Fe2+ + 2 L-Methionine + 2 5'-Deoxyadenosine + 2 Oxidized [2Fe-2S] ferredoxin (R12423, EC 2.8.1.8). Catalysed by lipoyl synthase: Bfae_16470.
(3) From the substrate of step 1: Octanoyl-[acp] => [Glycine cleavage system H]-N6-octanoyl-L-lysine. Octanoyl-[acp] + Glycine cleavage system H <=> [Glycine cleavage system H]-N6-octanoyl-L-lysine + Acyl-carrier protein (R12428, EC 2.3.1.181). Catalysed by lipoyl(octanoyl) transferase: Bfae_16460.
(4) [Glycine cleavage system H]-N6-octanoyl-L-lysine => Dihydrolipoylprotein. [Glycine cleavage system H]-N6-octanoyl-L-lysine + [Fe-S] cluster scaffold protein carrying a [4Fe-4S]2+ cluster + 2 S-Adenosyl-L-methionine + 2 Reduced [2Fe-2S] ferredoxin + 8 H+ <=> Dihydrolipoylprotein + [Fe-S] cluster scaffold protein + 2 Hydrogen sulfide + 4 Fe2+ + 2 L-Methionine + 2 5'-Deoxyadenosine + 2 Oxidized [2Fe-2S] ferredoxin (R12424, EC 2.8.1.8). Catalysed by lipoyl synthase: Bfae_16470.

Glycine cleavage system (module M00621, complete in this genome):
(1) Glycine + Lipoylprotein <=> [Protein]-S8-aminomethyldihydrolipoyllysine + CO2 (R03425, EC 1.4.4.2). Catalysed by glycine cleavage system P protein (glycine dehydrogenase): Bfae_12400.
(2) [Protein]-S8-aminomethyldihydrolipoyllysine + Tetrahydrofolate <=> Dihydrolipoylprotein + 5,10-Methylenetetrahydrofolate + Ammonia (R04125, EC 2.1.2.10). Catalysed by glycine cleavage system T protein (aminomethyltransferase): Bfae_12380.
(3) Dihydrolipoylprotein <=> Lipoylprotein. Dihydrolipoylprotein + NAD+ <=> Lipoylprotein + NADH + H+ (R03815, EC 1.8.1.4). Catalysed by dihydrolipoyl dehydrogenase: Bfae_16430.
(4) From the substrate of step 2: Glycine + Tetrahydrofolate => Ammonia + 5,10-Methylenetetrahydrofolate. Glycine + Tetrahydrofolate + NAD+ <=> 5,10-Methylenetetrahydrofolate + Ammonia + CO2 + NADH + H+ (R01221, EC 1.4.1.27). Catalysed by glycine cleavage system P protein (glycine dehydrogenase): Bfae_12400; dihydrolipoyl dehydrogenase: Bfae_16430; glycine cleavage system T protein (aminomethyltransferase): Bfae_12380; glycine cleavage system H protein: Bfae_12390.

Further reactions:
* Links Enzyme N6-(dihydrolipoyl)lysine + 2-Methylpropanoyl-CoA and [Dihydrolipoyllysine-residue (2-methylpropanoyl)transferase] S-(2-methylpropanoyl)dihydrolipoyllysine. 2-Methylpropanoyl-CoA + Enzyme N6-(dihydrolipoyl)lysine <=> CoA + [Dihydrolipoyllysine-residue (2-methylpropanoyl)transferase] S-(2-methylpropanoyl)dihydrolipoyllysine (R02662, EC 2.3.1.168). Catalysed by 2-oxoisovalerate dehydrogenase E2 component (dihydrolipoyl transacylase): Bfae_00430, Bfae_25380.
* Links Enzyme N6-(dihydrolipoyl)lysine + (S)-2-Methylbutanoyl-CoA and [Dihydrolipoyllysine-residue (2-methylpropanoyl)transferase] S-(2-methylbutanoyl)dihydrolipoyllysine. (S)-2-Methylbutanoyl-CoA + Enzyme N6-(dihydrolipoyl)lysine <=> CoA + [Dihydrolipoyllysine-residue (2-methylpropanoyl)transferase] S-(2-methylbutanoyl)dihydrolipoyllysine (R03174, EC 2.3.1.168). Catalysed by 2-oxoisovalerate dehydrogenase E2 component (dihydrolipoyl transacylase): Bfae_00430, Bfae_25380.
* Links Enzyme N6-(dihydrolipoyl)lysine + 3-Methylbutanoyl-CoA and [Dihydrolipoyllysine-residue (2-methylpropanoyl)transferase] S-(3-methylbutanoyl)dihydrolipoyllysine. 3-Methylbutanoyl-CoA + Enzyme N6-(dihydrolipoyl)lysine <=> CoA + [Dihydrolipoyllysine-residue (2-methylpropanoyl)transferase] S-(3-methylbutanoyl)dihydrolipoyllysine (R04097, EC 2.3.1.168). Catalysed by 2-oxoisovalerate dehydrogenase E2 component (dihydrolipoyl transacylase): Bfae_00430, Bfae_25380.
* 2-Oxoglutarate + Thiamin diphosphate => 3-Carboxy-1-hydroxypropyl-ThPP. 2-Oxoglutarate + Thiamin diphosphate <=> 3-Carboxy-1-hydroxypropyl-ThPP + CO2 (R00621, EC 1.2.4.2). Catalysed by multifunctional 2-oxoglutarate metabolism enzyme: Bfae_19420.
* 3-Carboxy-1-hydroxypropyl-ThPP + Enzyme N6-(lipoyl)lysine <=> [Dihydrolipoyllysine-residue succinyltransferase] S-succinyldihydrolipoyllysine + Thiamin diphosphate (R03316, EC 1.2.4.2). Catalysed by multifunctional 2-oxoglutarate metabolism enzyme: Bfae_19420.
* Links Thiamin diphosphate + 3-Methyl-2-oxobutanoic acid and 2-Methyl-1-hydroxypropyl-ThPP. 3-Methyl-2-oxobutanoic acid + Thiamin diphosphate <=> 2-Methyl-1-hydroxypropyl-ThPP + CO2 (R07599, EC 1.2.4.4). Catalysed by 2-oxoisovalerate dehydrogenase E1 component subunit alpha: Bfae_00410, Bfae_25400; 2-oxoisovalerate dehydrogenase E1 component subunit beta: Bfae_25390, Bfae_00420.
* Links 2-Methyl-1-hydroxypropyl-ThPP + Enzyme N6-(lipoyl)lysine and Thiamin diphosphate + [Dihydrolipoyllysine-residue (2-methylpropanoyl)transferase] S-(2-methylpropanoyl)dihydrolipoyllysine. 2-Methyl-1-hydroxypropyl-ThPP + Enzyme N6-(lipoyl)lysine <=> [Dihydrolipoyllysine-residue (2-methylpropanoyl)transferase] S-(2-methylpropanoyl)dihydrolipoyllysine + Thiamin diphosphate (R07600, EC 1.2.4.4). Catalysed by 2-oxoisovalerate dehydrogenase E1 component subunit alpha: Bfae_00410, Bfae_25400; 2-oxoisovalerate dehydrogenase E1 component subunit beta: Bfae_25390, Bfae_00420.
* Links Thiamin diphosphate + 4-Methyl-2-oxopentanoate and 3-Methyl-1-hydroxybutyl-ThPP. 4-Methyl-2-oxopentanoate + Thiamin diphosphate <=> 3-Methyl-1-hydroxybutyl-ThPP + CO2 (R07601, EC 1.2.4.4). Catalysed by 2-oxoisovalerate dehydrogenase E1 component subunit alpha: Bfae_00410, Bfae_25400; 2-oxoisovalerate dehydrogenase E1 component subunit beta: Bfae_25390, Bfae_00420.
* Links 3-Methyl-1-hydroxybutyl-ThPP + Enzyme N6-(lipoyl)lysine and Thiamin diphosphate + [Dihydrolipoyllysine-residue (2-methylpropanoyl)transferase] S-(3-methylbutanoyl)dihydrolipoyllysine. 3-Methyl-1-hydroxybutyl-ThPP + Enzyme N6-(lipoyl)lysine <=> [Dihydrolipoyllysine-residue (2-methylpropanoyl)transferase] S-(3-methylbutanoyl)dihydrolipoyllysine + Thiamin diphosphate (R07602, EC 1.2.4.4). Catalysed by 2-oxoisovalerate dehydrogenase E1 component subunit alpha: Bfae_00410, Bfae_25400; 2-oxoisovalerate dehydrogenase E1 component subunit beta: Bfae_25390, Bfae_00420.
* Links Thiamin diphosphate + (S)-3-Methyl-2-oxopentanoic acid and 2-Methyl-1-hydroxybutyl-ThPP. (S)-3-Methyl-2-oxopentanoic acid + Thiamin diphosphate <=> 2-Methyl-1-hydroxybutyl-ThPP + CO2 (R07603, EC 1.2.4.4). Catalysed by 2-oxoisovalerate dehydrogenase E1 component subunit alpha: Bfae_00410, Bfae_25400; 2-oxoisovalerate dehydrogenase E1 component subunit beta: Bfae_25390, Bfae_00420.
* Links 2-Methyl-1-hydroxybutyl-ThPP + Enzyme N6-(lipoyl)lysine and Thiamin diphosphate + [Dihydrolipoyllysine-residue (2-methylpropanoyl)transferase] S-(2-methylbutanoyl)dihydrolipoyllysine. 2-Methyl-1-hydroxybutyl-ThPP + Enzyme N6-(lipoyl)lysine <=> [Dihydrolipoyllysine-residue (2-methylpropanoyl)transferase] S-(2-methylbutanoyl)dihydrolipoyllysine + Thiamin diphosphate (R07604, EC 1.2.4.4). Catalysed by 2-oxoisovalerate dehydrogenase E1 component subunit alpha: Bfae_00410, Bfae_25400; 2-oxoisovalerate dehydrogenase E1 component subunit beta: Bfae_25390, Bfae_00420.
* [Dihydrolipoyllysine-residue succinyltransferase] S-succinyldihydrolipoyllysine => Succinyl-CoA + Enzyme N6-(dihydrolipoyl)lysine. Succinyl-CoA + Enzyme N6-(dihydrolipoyl)lysine <=> CoA + [Dihydrolipoyllysine-residue succinyltransferase] S-succinyldihydrolipoyllysine (R02570, EC 2.3.1.61). Catalysed by multifunctional 2-oxoglutarate metabolism enzyme: Bfae_19420.
* (R)-Lipoate => Lipoyl-AMP. ATP + (R)-Lipoate <=> Diphosphate + Lipoyl-AMP (R07770, EC 6.3.1.20). Catalysed by lipoate---protein ligase: Bfae_09720.
* Octanoic acid => [Lipoyl-carrier protein E2]-N6-octanoyl-L-lysine. ATP + Octanoic acid + Lipoyl-carrier protein E2 <=> [Lipoyl-carrier protein E2]-N6-octanoyl-L-lysine + AMP + Diphosphate (R12429, EC 6.3.1.20). Catalysed by lipoate---protein ligase: Bfae_09720.
* (R)-Lipoate => Lipoylprotein. ATP + (R)-Lipoate + Glycine cleavage system H <=> Lipoylprotein + AMP + Diphosphate (R12433, EC 6.3.1.20). Catalysed by lipoate---protein ligase: Bfae_09720.
* Dihydrolipoate => Dihydrolipoyl-AMP. ATP + Dihydrolipoate <=> Dihydrolipoyl-AMP + Diphosphate (R12434). Catalysed by lipoate---protein ligase: Bfae_09720.
* (R)-Lipoate => Enzyme N6-(lipoyl)lysine. ATP + (R)-Lipoate + Lipoyl-carrier protein E2 <=> Enzyme N6-(lipoyl)lysine + AMP + Diphosphate (R12449, EC 6.3.1.20). Catalysed by lipoate---protein ligase: Bfae_09720.

Modules complete in this genome:
* Glycine cleavage system (M00621)
* Pyruvate oxidation, pyruvate => acetyl-CoA (M00307)
* Lipoic acid biosynthesis, plants and bacteria, octanoyl-ACP => dihydrolipoyl-E2/H (M00881)
